Cell division > cytokinesis > endoplasmic reticulum (ER) reorganisation
Solanum tuberosum, MapMan bin assignment (Mercator4 v7, UniTato)

Identifier: 12.4.5
Parent bin: Cell division > cytokinesis
Child terms with annotated genes: Cell division > cytokinesis > endoplasmic reticulum (ER) reorganisation > ER-tubule curvature-inducing protein *(Reticulon) (16); Cell division > cytokinesis > endoplasmic reticulum (ER) reorganisation > ER-tubule formation factor *(RHD3/RL) (3); Cell division > cytokinesis > endoplasmic reticulum (ER) reorganisation > regulatory E3 ubiquitin ligase *(LUNAPARK) (5); Cell division > cytokinesis > endoplasmic reticulum (ER) reorganisation > ER body formation factor *(NAIP) (3)

Cell division > cytokinesis > endoplasmic reticulum (ER) reorganisation > ER-tubule curvature-inducing protein *(Reticulon) (16):
- Soltu.DM.09G000720
- Soltu.DM.06G013550
- Soltu.DM.03G033610
- Soltu.DM.10G005850
- Soltu.DM.02G029340
- Soltu.DM.05G003840
- Soltu.DM.01G046960
- Soltu.DM.07G014640
- Soltu.DM.02G029420
- Soltu.DM.12G023860
- Soltu.DM.09G014070
- Soltu.DM.03G023210
- Soltu.DM.06G032990
- Soltu.DM.08G028490
- Soltu.DM.01G034300
- Soltu.DM.06G011410

Cell division > cytokinesis > endoplasmic reticulum (ER) reorganisation > ER-tubule formation factor *(RHD3/RL) (3):
- Soltu.DM.02G003380
- Soltu.DM.03G036370
- Soltu.DM.12G009590

Cell division > cytokinesis > endoplasmic reticulum (ER) reorganisation > regulatory E3 ubiquitin ligase *(LUNAPARK) (5):
- Soltu.DM.03G006930
- Soltu.DM.04G025900
- Soltu.DM.06G015940
- Soltu.DM.06G015920
- Sotub05g017250

Cell division > cytokinesis > endoplasmic reticulum (ER) reorganisation > ER body formation factor *(NAIP) (3):
Soltu.DM.01G023480, Soltu.DM.07G028480, Soltu.DM.10G000660
